Valine, leucine and isoleucine degradation - Acidothermus cellulolyticus
KEGG pathway ace00280
Organism: Acidothermus cellulolyticus (Prokaryotes > Bacteria > Actinomycetota > Acidothermus)
Projected from a reference pathway through KEGG orthologs, so not all of it need apply to this organism.
Class: Metabolism > Amino acid metabolism

Leucine degradation, leucine => acetoacetate + acetyl-CoA (module M00036, partly present):
(1) L-Leucine <=> 4-Methyl-2-oxopentanoate. L-Leucine + 2-Oxoglutarate <=> 4-Methyl-2-oxopentanoate + L-Glutamate (R01090, EC 2.6.1.42). Catalysed by branched-chain amino acid aminotransferase: Acel_0711.
(2) 4-Methyl-2-oxopentanoate + Enzyme N6-(lipoyl)lysine => [Dihydrolipoyllysine-residue (2-methylpropanoyl)transferase] S-(3-methylbutanoyl)dihydrolipoyllysine. 4-Methyl-2-oxopentanoate + Thiamin diphosphate <=> 3-Methyl-1-hydroxybutyl-ThPP + CO2 (R07601, EC 1.2.4.4). Catalysed by 2-oxoisovalerate dehydrogenase E1 component subunit alpha: Acel_0033; 2-oxoisovalerate dehydrogenase E1 component subunit beta: Acel_0032. Then: 3-Methyl-1-hydroxybutyl-ThPP + Enzyme N6-(lipoyl)lysine <=> [Dihydrolipoyllysine-residue (2-methylpropanoyl)transferase] S-(3-methylbutanoyl)dihydrolipoyllysine + Thiamin diphosphate (R07602, EC 1.2.4.4). Catalysed by 2-oxoisovalerate dehydrogenase E1 component subunit alpha: Acel_0033; 2-oxoisovalerate dehydrogenase E1 component subunit beta: Acel_0032.
(3) [Dihydrolipoyllysine-residue (2-methylpropanoyl)transferase] S-(3-methylbutanoyl)dihydrolipoyllysine => 3-Methylbutanoyl-CoA + Enzyme N6-(dihydrolipoyl)lysine. 3-Methylbutanoyl-CoA + Enzyme N6-(dihydrolipoyl)lysine <=> CoA + [Dihydrolipoyllysine-residue (2-methylpropanoyl)transferase] S-(3-methylbutanoyl)dihydrolipoyllysine (R04097, EC 2.3.1.168). Catalysed by 2-oxoisovalerate dehydrogenase E2 component (dihydrolipoyl transacylase): Acel_0031.
(4) Enzyme N6-(dihydrolipoyl)lysine => Enzyme N6-(lipoyl)lysine. Enzyme N6-(dihydrolipoyl)lysine + NAD+ <=> Enzyme N6-(lipoyl)lysine + NADH + H+ (R07618, EC 1.8.1.4). Catalysed by dihydrolipoyl dehydrogenase: Acel_0936.
(5) From the product of step 3: 3-Methylbutanoyl-CoA => 3-Methylcrotonyl-CoA. Reaction R04095. No gene is listed for this step.
(6) 3-Methylcrotonyl-CoA => 3-Methylglutaconyl-CoA. Reaction R04138. No gene is listed for this step.
(7) 3-Methylglutaconyl-CoA <=> (S)-3-Hydroxy-3-methylglutaryl-CoA. Reaction R02085. No gene is listed for this step.
(8) (S)-3-Hydroxy-3-methylglutaryl-CoA => Acetoacetate. (S)-3-Hydroxy-3-methylglutaryl-CoA <=> Acetyl-CoA + Acetoacetate (R01360, EC 4.1.3.4). Catalysed by hydroxymethylglutaryl-CoA lyase: Acel_0401.

Further reactions:
Propanoyl-CoA => (S)-Methylmalonyl-CoA. ATP + Propanoyl-CoA + HCO3- <=> ADP + Orthophosphate + (S)-Methylmalonyl-CoA (R01859, EC 6.4.1.3). Catalysed by acetyl-CoA/propionyl-CoA carboxylase carboxyl transferase subunit: Acel_0874.
(R)-Methylmalonyl-CoA <=> Succinyl-CoA (R00833, EC 5.4.99.2). Catalysed by methylmalonyl-CoA mutase, C-terminal domain: Acel_0377.
3-Methyl-2-oxobutanoic acid + Thiamin diphosphate => 2-Methyl-1-hydroxypropyl-ThPP. 3-Methyl-2-oxobutanoic acid + Thiamin diphosphate <=> 2-Methyl-1-hydroxypropyl-ThPP + CO2 (R07599, EC 1.2.4.4). Catalysed by 2-oxoisovalerate dehydrogenase E1 component subunit alpha: Acel_0033; 2-oxoisovalerate dehydrogenase E1 component subunit beta: Acel_0032.
2-Methyl-1-hydroxypropyl-ThPP + Enzyme N6-(lipoyl)lysine <=> [Dihydrolipoyllysine-residue (2-methylpropanoyl)transferase] S-(2-methylpropanoyl)dihydrolipoyllysine + Thiamin diphosphate (R07600, EC 1.2.4.4). Catalysed by 2-oxoisovalerate dehydrogenase E1 component subunit alpha: Acel_0033; 2-oxoisovalerate dehydrogenase E1 component subunit beta: Acel_0032.
(S)-3-Methyl-2-oxopentanoic acid + Thiamin diphosphate => 2-Methyl-1-hydroxybutyl-ThPP. (S)-3-Methyl-2-oxopentanoic acid + Thiamin diphosphate <=> 2-Methyl-1-hydroxybutyl-ThPP + CO2 (R07603, EC 1.2.4.4). Catalysed by 2-oxoisovalerate dehydrogenase E1 component subunit alpha: Acel_0033; 2-oxoisovalerate dehydrogenase E1 component subunit beta: Acel_0032.
Enzyme N6-(lipoyl)lysine + 2-Methyl-1-hydroxybutyl-ThPP => [Dihydrolipoyllysine-residue (2-methylpropanoyl)transferase] S-(2-methylbutanoyl)dihydrolipoyllysine + Thiamin diphosphate. 2-Methyl-1-hydroxybutyl-ThPP + Enzyme N6-(lipoyl)lysine <=> [Dihydrolipoyllysine-residue (2-methylpropanoyl)transferase] S-(2-methylbutanoyl)dihydrolipoyllysine + Thiamin diphosphate (R07604, EC 1.2.4.4). Catalysed by 2-oxoisovalerate dehydrogenase E1 component subunit alpha: Acel_0033; 2-oxoisovalerate dehydrogenase E1 component subunit beta: Acel_0032.
[Dihydrolipoyllysine-residue (2-methylpropanoyl)transferase] S-(2-methylbutanoyl)dihydrolipoyllysine => (S)-2-Methylbutanoyl-CoA + Enzyme N6-(dihydrolipoyl)lysine. (S)-2-Methylbutanoyl-CoA + Enzyme N6-(dihydrolipoyl)lysine <=> CoA + [Dihydrolipoyllysine-residue (2-methylpropanoyl)transferase] S-(2-methylbutanoyl)dihydrolipoyllysine (R03174, EC 2.3.1.168). Catalysed by 2-oxoisovalerate dehydrogenase E2 component (dihydrolipoyl transacylase): Acel_0031.
(S)-2-Methylbutanoyl-CoA => 2-Methylbut-2-enoyl-CoA. (S)-2-Methylbutanoyl-CoA + Acceptor <=> 2-Methylbut-2-enoyl-CoA + Reduced acceptor (R03172, EC 1.3.8.5). Catalysed by short-chain 2-methylacyl-CoA dehydrogenase: Acel_0405.
Acetyl-CoA <=> Acetoacetyl-CoA. 2 Acetyl-CoA <=> CoA + Acetoacetyl-CoA (R00238, EC 2.3.1.9). Catalysed by acetyl-CoA C-acetyltransferase: Acel_0672.
[Dihydrolipoyllysine-residue (2-methylpropanoyl)transferase] S-(2-methylpropanoyl)dihydrolipoyllysine => 2-Methylpropanoyl-CoA + Enzyme N6-(dihydrolipoyl)lysine. 2-Methylpropanoyl-CoA + Enzyme N6-(dihydrolipoyl)lysine <=> CoA + [Dihydrolipoyllysine-residue (2-methylpropanoyl)transferase] S-(2-methylpropanoyl)dihydrolipoyllysine (R02662, EC 2.3.1.168). Catalysed by 2-oxoisovalerate dehydrogenase E2 component (dihydrolipoyl transacylase): Acel_0031.
2-Methylpropanoyl-CoA => 2-Methylprop-2-enoyl-CoA. 2-Methylpropanoyl-CoA + Acceptor <=> 2-Methylprop-2-enoyl-CoA + Reduced acceptor (R02661, EC 1.3.8.5). Catalysed by short-chain 2-methylacyl-CoA dehydrogenase: Acel_0405.
Acetoacetate => Acetoacetyl-CoA. ATP + Acetoacetate + CoA <=> AMP + Diphosphate + Acetoacetyl-CoA (R01357, EC 6.2.1.16). Catalysed by acetoacetyl-CoA synthetase: Acel_1714.
L-Valine <=> 3-Methyl-2-oxobutanoic acid. L-Valine + 2-Oxoglutarate <=> 3-Methyl-2-oxobutanoic acid + L-Glutamate (R01214, EC 2.6.1.42). Catalysed by branched-chain amino acid aminotransferase: Acel_0711.
2-Methyl-3-oxopropanoate => Propanoyl-CoA. 2-Methyl-3-oxopropanoate + CoA + NAD+ <=> Propanoyl-CoA + CO2 + NADH + H+ (R00922, EC 1.2.1.27). Catalysed by malonate-semialdehyde dehydrogenase (acetylating) / methylmalonate-semialdehyde dehydrogenase: Acel_1799.
L-Isoleucine <=> (S)-3-Methyl-2-oxopentanoic acid. L-Isoleucine + 2-Oxoglutarate <=> (S)-3-Methyl-2-oxopentanoic acid + L-Glutamate (R02199, EC 2.6.1.42). Catalysed by branched-chain amino acid aminotransferase: Acel_0711.
L-3-Aminoisobutanoate <=> (S)-Methylmalonate semialdehyde. L-3-Aminoisobutanoate + 2-Oxoglutarate <=> (S)-Methylmalonate semialdehyde + L-Glutamate (R04188, EC 2.6.1.22). Catalysed by 4-aminobutyrate aminotransferase / (S)-3-amino-2-methylpropionate transaminase / 5-aminovalerate transaminase: Acel_1093.
